EMBL GEMs Geodermatophilus pulveris DSM 46839: Aromatic Compounds Degradation, B Ketoadipate pathway
Organism: Geodermatophilus pulveris DSM 46839
7 reactions and 10 genes.
The model file names no subsystems; reactions are grouped by the subsystem or pathway that their identifiers have in BiGG, VMH, KEGG or MetaCyc, so a group may be only a fragment of its pathway.

reaction | equation | compartment | EC | gene rule | PMID
4HBHYOX: 4 hydroxybenzoate NADPHoxygen oxidoreductase  3 hydroxylating | 4-Hydroxybenzoate + H+ + Nicotinamide adenine dinucleotide phosphate - reduced + O2 → H2O + Nicotinamide adenine dinucleotide phosphate + 3,4-Dihydroxybenzoate | cytosol | 1.14.13.33 | WP_089304624.1 | -
PCADYOX: Protocatechuate 3 4 dioxygenase | O2 + 3,4-Dihydroxybenzoate → 2 H+ + Cis,cis-Butadiene-1,2,4-tricarboxylate | cytosol | 1.13.11.3 | WP_089304618.1 and WP_089304811.1 | -
MUCCY_kt: MUCCY kt | H+ + Cis,cis-Butadiene-1,2,4-tricarboxylate → 4-Carboxymuconolactone | cytosol | 5.5.1.2 | WP_089304617.1 | -
4CMLCL_kt: 4CMLCL kt | H+ + 4-Carboxymuconolactone → CO2 + 5-Oxo-4,5-dihydrofuran-2-acetate | cytosol | 4.1.1.44 | WP_089304615.1 | -
OXOAEL: 3-oxoadipate enol-lactone hydrolase | H2O + 5-Oxo-4,5-dihydrofuran-2-acetate → H+ + 3-Oxoadipate | cytosol | 3.1.1.24 | WP_089304616.1 or WP_089304886.1 | -
3OADPCOAT: 3-oxoadipate CoA-transferase | Succinyl-CoA + 3-Oxoadipate → 3-Oxoadipyl-CoA + Succinate | cytosol | 2.8.3.6 | WP_089305651.1 and WP_089305652.1 | -
DHSKDH: Dehydroshikimate dehydratase | 3-Dehydroshikimate → H2O + 3,4-Dihydroxybenzoate | cytosol | 4.2.1.118 | WP_089304806.1 | -